AGORA2 Clostridium saudiense JCC: Reactions with no subsystem
Organism: Clostridium saudiense JCC
12 reactions and 14 genes.

1. ATP synthase (four protons for one ATP) (ATPS4), EC 3.6.3.14
   ADP [cytosol] + 4 proton [extracellular space] + hydrogenphosphate [cytosol] → ATP [cytosol] + Water [cytosol] + 3 proton [cytosol]
   Genes: unknown gene and Clostridium_saudiense_JCC.RAST.CDS.2241 and Clostridium_saudiense_JCC.RAST.CDS.2240 and Clostridium_saudiense_JCC.RAST.CDS.2238 and unknown genes and Clostridium_saudiense_JCC.RAST.CDS.2239 and unknown gene

2. cytochrome oxidase bd (ubiquinol-8: 2 protons) (CYTBD), EC 1.10.3.14
   2 proton [cytosol] + 0.5 O2 [cytosol] + Ubiquinol-8 [cytosol] → Water [cytosol] + 2 proton [extracellular space] + Ubiquinone-8 [cytosol]
   Genes: unknown genes and Clostridium_saudiense_JCC.RAST.CDS.1151 and unknown genes

3. hydrogenase (ubiquinone-8: 2 protons) (HYD1), EC 1.12.99.6
   Hydrogen [cytosol] + 2 proton [cytosol] + Ubiquinone-8 [cytosol] → 2 proton [extracellular space] + Ubiquinol-8 [cytosol]
   Genes: unknown genes and Clostridium_saudiense_JCC.RAST.CDS.302 and unknown genes

4. NADH dehydrogenase (ubiquinone-8 ) (NADH5), EC 1.6.5.3
   proton + Nicotinamide adenine dinucleotide - reduced + Ubiquinone-8 → Nicotinamide adenine dinucleotide + Ubiquinol-8  (cytosol)
   Genes: Clostridium_saudiense_JCC.RAST.CDS.467

5. NADH dehydrogenase (ubiquinone-8 & 3.5 protons) (NADH6), EC 1.6.5.3
   4.5 proton [cytosol] + Nicotinamide adenine dinucleotide - reduced [cytosol] + Ubiquinone-8 [cytosol] → 3.5 proton [extracellular space] + Nicotinamide adenine dinucleotide [cytosol] + Ubiquinol-8 [cytosol]
   Genes: unknown genes and Clostridium_saudiense_JCC.RAST.CDS.312 and unknown genes

6. NADH dehydrogenase (demethylmenaquinone-8 & 0 protons) (NADH9), EC 1.6.5.3
   2-Demethylmenaquinone 8 + proton + Nicotinamide adenine dinucleotide - reduced → 2-Demethylmenaquinol 8 + Nicotinamide adenine dinucleotide  (cytosol)
   Genes: Clostridium_saudiense_JCC.RAST.CDS.467

7. Nitrate reductase (Ubiquinol-8) (NO3R1), EC 1.7.99.4
   2 proton [cytosol] + Nitrate [cytosol] + Ubiquinol-8 [cytosol] → Water [cytosol] + 2 proton [extracellular space] + Nitrite [cytosol] + Ubiquinone-8 [cytosol]
   Genes: Clostridium_saudiense_JCC.RAST.CDS.510 or Clostridium_saudiense_JCC.RAST.CDS.1700

8. nitrite Reductase (NADH) (NTRIR2x), EC 1.7.1.15
   5 proton + 3 Nicotinamide adenine dinucleotide - reduced + Nitrite → 2 Water + 3 Nicotinamide adenine dinucleotide + Ammonium  (cytosol)
   Genes: (Clostridium_saudiense_JCC.RAST.CDS.1701 or Clostridium_saudiense_JCC.RAST.CDS.509) or (Clostridium_saudiense_JCC.RAST.CDS.1702 or Clostridium_saudiense_JCC.RAST.CDS.508) or (unknown gene and (Clostridium_saudiense_JCC.RAST.CDS.510 or Clostridium_saudiense_JCC.RAST.CDS.1700) and unknown gene)

9. Nitrite reductase (NADP) (NTRIR2y), EC 1.7.1.4
   5 proton + 3 Nicotinamide adenine dinucleotide phosphate - reduced + Nitrite → 2 Water + 3 Nicotinamide adenine dinucleotide phosphate + Ammonium  (cytosol)
   Genes: (Clostridium_saudiense_JCC.RAST.CDS.1701 or Clostridium_saudiense_JCC.RAST.CDS.509) or (Clostridium_saudiense_JCC.RAST.CDS.1702 or Clostridium_saudiense_JCC.RAST.CDS.508)

10. NADH dehydrogenase (menaquinone-8 & 0 protons) (NADH10), EC 1.6.5.3
   proton + Menaquinone 8 + Nicotinamide adenine dinucleotide - reduced → Menaquinol 8 + Nicotinamide adenine dinucleotide  (cytosol)
   Genes: Clostridium_saudiense_JCC.RAST.CDS.467

11. Nitrate reductase (Menaquinol-8) (NO3R2), EC 1.7.99.4
   2 proton [cytosol] + Menaquinol 8 [cytosol] + Nitrate [cytosol] → Water [cytosol] + 2 proton [extracellular space] + Menaquinone 8 [cytosol] + Nitrite [cytosol]
   Genes: Clostridium_saudiense_JCC.RAST.CDS.1700 or Clostridium_saudiense_JCC.RAST.CDS.510

12. bio1
   0.0079397 10-Formyltetrahydrofolate + 0.0079397 2-Demethylmenaquinone 8 + 0.0079397 5-Methyltetrahydrofolate + 0.0079397 acyl carrier protein + 0.0018061 Peptidoglycan polymer (n subunits) + 0.0079397 Adenosylcobalamin + 0.0018061 Anteisoheptadecanoyllipoteichoic acid (n=24), linked, unsubstituted + 0.0018061 Anteisoheptadecanoyllipoteichoic acid (n=24), linked, N-acetyl-D-glucosamine + 0.0018061 Anteisoheptadecanoyllipoteichoic acid (n=24), linked, D-alanine substituted + 0.0018061 Anteisoheptadecanoyllipoteichoic acid (n=24), linked, glucose substituted + 0.26756 L-alanine + 0.0079397 S-Adenosyl-L-methionine + 0.1934 L-arginine + 0.14833 L-asparagine + 0.14833 L-aspartate + 41.2914 ATP + 0.0079397 calcium(2+) + 0.0079397 Chloride + 0.0085871 cardiolipin (tetraoctadecanoyl, n-C18:0) + 0.0085871 cardiolipin (14-methyl-hexadecanoyl, anteiso-C17) + 0.0085871 cardiolipin (15-methyl-hexadecanoyl, iso-C17) + 0.0079397 Coenzyme A + 0.0079397 Co2+ + 0.026124 CTP + 0.0079397 Cu2+ + 0.056954 L-cysteine + 0.01937 dATP + 0.0075096 dCTP + 0.0075096 dGTP + DNA replication + 0.01937 dTTP + 0.0079397 Flavin adenine dinucleotide oxidized + 0.0079397 Fe2+ + 0.0079397 Fe3+ + 0.261 L-glutamine + 0.261 L-glutamate + 0.40933 Glycine + 0.0018061 glycerol teichoic acid (n=45), linked, unsubstituted + 0.0018061 glycerol teichoic acid (n=45), linked, D-ala substituted + 0.0018061 glycerol teichoic acid (n=45), linked, glucose substituted + 0.0079397 Reduced glutathione + 0.042403 GTP + 41.257 proton + 0.081948 L-histidine + 0.0018061 Isoheptadecanoyllipoteichoic acid (n=24), linked, unsubstituted + 0.0018061 Isoheptadecanoyllipoteichoic acid (n=24), linked, N-acetyl-D-glucosamine + 0.0018061 Isoheptadecanoyllipoteichoic acid (n=24), linked, D-alanine substituted + 0.0018061 Isoheptadecanoyllipoteichoic acid (n=24), linked, glucose substituted + 0.27043 L-isoleucine + 0.0079397 potassium + 0.34746 L-leucine + 0.3237 L-lysine + 0.1135 L-methionine + 0.0079397 magnesium + 0.0079397 Mn2+ + 0.0079397 Menaquinone 8 + 0.0079397 Nicotinamide adenine dinucleotide + 0.0079397 Nicotinamide adenine dinucleotide phosphate + 0.0085871 phosphatidylethanolamine (dioctadecanoyl, n-C18:0) + 0.0085871 Phosphatidylethanolamine (14-methyl-hexadecanoyl, anteiso-C17) + 0.0085871 Phosphatidylethanolamine (15-methyl-hexadecanoyl, iso-C17) + 0.0085871 Phosphatidylglycerol (dioctadecanoyl, n-C18:0) + 0.0085871 Phosphatidylglycerol (14-methyl-hexadecanoyl, anteiso-C17) + 0.0085871 Phosphatidylglycerol (15-methyl-hexadecanoyl, iso-C17) + 0.17619 L-phenylalanine + 0.0079397 Protoheme + 0.16103 L-proline + Protein biosynthesis + 0.0079397 Putrescine + 0.0079397 Pyridoxal 5-phosphate + 0.0079397 Ubiquinone-8 + 0.0079397 Riboflavin + RNA transcription + 0.21675 L-serine + 0.0079397 Siroheme + 0.0079397 sulfate + 0.0079397 Spermidine + 0.0018061 Stearoyllipoteichoic acid (n=24), linked, unsubstituted + 0.0018061 Stearoyllipoteichoic acid (n=24), linked, N-acetyl-D-glucosamine + 0.0018061 Stearoyllipoteichoic acid (n=24), linked, D-alanine substituted + 0.0018061 Stearoyllipoteichoic acid (n=24), linked, glucose substituted + 0.0018061 minor teichoic acid (acetylgalactosamine glucose phosphate, n=30) + 0.001806 teichuronic acid (GlcA + GalNac, 45 repeating unit) + 0.0079397 5,6,7,8-Tetrahydrofolate + 0.0079397 Thiamine diphosphate + 0.18684 L-threonine + 0.054496 L-tryptophan + 0.11104 L-tyrosine + 0.0018061 Undecaprenyl diphosphate + 0.001806 UDP-D-glucuronate + 0.028225 UTP + 0.30772 L-valine + 0.0079397 Zinc → 0.0072242 Peptidoglycan polymer (n-1 subunits) + 41.257 ADP + 0.0079397 apoprotein + Produced biomass + 0.0079397 Cobinamide + 0.0079397 5,6-Dimethylbenzimidazole + 45.354 Water + 41.2491 hydrogenphosphate + 0.18491 Diphosphate  (cytosol)

Genes: Clostridium_saudiense_JCC.RAST.CDS.2241, Clostridium_saudiense_JCC.RAST.CDS.2240, Clostridium_saudiense_JCC.RAST.CDS.2238, Clostridium_saudiense_JCC.RAST.CDS.2239, Clostridium_saudiense_JCC.RAST.CDS.1151, Clostridium_saudiense_JCC.RAST.CDS.302, Clostridium_saudiense_JCC.RAST.CDS.467, Clostridium_saudiense_JCC.RAST.CDS.312, Clostridium_saudiense_JCC.RAST.CDS.510, Clostridium_saudiense_JCC.RAST.CDS.1700, Clostridium_saudiense_JCC.RAST.CDS.1701, Clostridium_saudiense_JCC.RAST.CDS.509, Clostridium_saudiense_JCC.RAST.CDS.1702, Clostridium_saudiense_JCC.RAST.CDS.508